A KEGG organism pathway
Organism: Chryseobacterium glaciei (Prokaryotes > Bacteria > Bacteroidota > Chryseobacterium)
Derived from the reference map by orthology, which does not show that the pathway is active here.

Reaction sequence 1 (genes listed for only part of it):
1. Tetrahydrofolate <=> 5,10-Methylenetetrahydrofolate. 5,10-Methylenetetrahydrofolate + Glycine + H2O <=> Tetrahydrofolate + L-Serine (R00945, EC 2.1.2.1). Catalysed by glycine hydroxymethyltransferase: glyA (A0O34_13900).
2. 5,10-Methylenetetrahydrofolate <=> 5,10-Methenyltetrahydrofolate. 5,10-Methylenetetrahydrofolate + NADP+ <=> 5,10-Methenyltetrahydrofolate + NADPH (R01220, EC 1.5.1.5). Catalysed by methylenetetrahydrofolate dehydrogenase (NADP+) / methenyltetrahydrofolate cyclohydrolase: A0O34_10380.
3. 5,10-Methenyltetrahydrofolate <=> 10-Formyltetrahydrofolate. 5,10-Methenyltetrahydrofolate + H2O <=> 10-Formyltetrahydrofolate + H+ (R01655, EC 3.5.4.9). Catalysed by methylenetetrahydrofolate dehydrogenase (NADP+) / methenyltetrahydrofolate cyclohydrolase: A0O34_10380.
4. 10-Formyltetrahydrofolate <=> Tetrahydrofolate. Reaction R00943. No gene is listed for this step.

Further reactions:
- 5-Methyltetrahydrofolate <=> Tetrahydrofolate. 5-Methyltetrahydrofolate + L-Homocysteine <=> Tetrahydrofolate + L-Methionine (R00946, EC 2.1.1.13). Catalysed by 5-methyltetrahydrofolate--homocysteine methyltransferase: A0O34_06435, A0O34_06440.
- Tetrahydrofolate <=> 5,10-Methylenetetrahydrofolate. [Protein]-S8-aminomethyldihydrolipoyllysine + Tetrahydrofolate <=> Dihydrolipoylprotein + 5,10-Methylenetetrahydrofolate + Ammonia (R04125, EC 2.1.2.10). Catalysed by glycine cleavage system T protein (aminomethyltransferase): A0O34_01550.
- 5,10-Methylenetetrahydrofolate <=> Dihydrofolate. dUMP + 5,10-Methylenetetrahydrofolate <=> Dihydrofolate + dTMP (R02101, EC 2.1.1.45). Catalysed by thymidylate synthase: A0O34_14810.
- Dihydrofolate <=> Tetrahydrofolate. Tetrahydrofolate + NAD+ <=> Dihydrofolate + NADH + H+ (R00936, EC 1.5.1.3). Catalysed by dihydrofolate reductase: A0O34_05560.
- Dihydrofolate <=> Tetrahydrofolate. Tetrahydrofolate + NADP+ <=> Dihydrofolate + NADPH + H+ (R00939, EC 1.5.1.3). Catalysed by dihydrofolate reductase: A0O34_05560.
- 5,10-Methylenetetrahydrofolate => 5-Methyltetrahydrofolate. 5-Methyltetrahydrofolate + NAD+ <=> 5,10-Methylenetetrahydrofolate + NADH + H+ (R07168, EC 1.5.1.54). Catalysed by methylenetetrahydrofolate reductase (NADH): A0O34_06430.
- 5,10-Methenyltetrahydrofolate => Folinic acid. Folinic acid <=> 5,10-Methenyltetrahydrofolate + H2O (R02300, EC 2.1.2.10). Catalysed by glycine cleavage system T protein (aminomethyltransferase): A0O34_01550.
- Folinic acid => 5,10-Methenyltetrahydrofolate. ATP + Folinic acid + H+ <=> ADP + Orthophosphate + 5,10-Methenyltetrahydrofolate (R02301, EC 6.3.3.2). Catalysed by 5-formyltetrahydrofolate cyclo-ligase: A0O34_06935.
- 5,10-Methenyltetrahydrofolate => Tetrahydrofolate. 5'-Phosphoribosylglycinamide + 5,10-Methenyltetrahydrofolate + H2O <=> 5'-Phosphoribosyl-N-formylglycinamide + Tetrahydrofolate (R04326, EC 2.1.2.2). Catalysed by phosphoribosylglycinamide formyltransferase 1: A0O34_01265.
- 10-Formyltetrahydrofolate => Tetrahydrofolate. L-Methionyl-tRNA + 10-Formyltetrahydrofolate <=> Tetrahydrofolate + N-Formylmethionyl-tRNA (R03940, EC 2.1.2.9). Catalysed by methionyl-tRNA formyltransferase: A0O34_13060.
- 10-Formyltetrahydrofolate <=> Tetrahydrofolate. 10-Formyltetrahydrofolate + 5'-Phosphoribosylglycinamide <=> Tetrahydrofolate + 5'-Phosphoribosyl-N-formylglycinamide (R04325, EC 2.1.2.2). Catalysed by phosphoribosylglycinamide formyltransferase 1: A0O34_01265.
- 10-Formyltetrahydrofolate <=> Tetrahydrofolate. 10-Formyltetrahydrofolate + 1-(5'-Phosphoribosyl)-5-amino-4-imidazolecarboxamide <=> Tetrahydrofolate + 1-(5'-Phosphoribosyl)-5-formamido-4-imidazolecarboxamide (R04560, EC 2.1.2.3). Catalysed by phosphoribosylaminoimidazolecarboxamide formyltransferase / IMP cyclohydrolase: A0O34_01260.
- Folate => Tetrahydrofolate. Tetrahydrofolate + 2 NAD+ <=> Folate + 2 NADH + 2 H+ (R00937, EC 1.5.1.3). Catalysed by dihydrofolate reductase: A0O34_05560.
- Folate => Tetrahydrofolate. Tetrahydrofolate + 2 NADP+ <=> Folate + 2 NADPH + 2 H+ (R00940, EC 1.5.1.3). Catalysed by dihydrofolate reductase: A0O34_05560.
- Folate <=> Dihydrofolate. Dihydrofolate + NAD+ <=> Folate + NADH + H+ (R02235, EC 1.5.1.3). Catalysed by dihydrofolate reductase: A0O34_05560.
- Folate <=> Dihydrofolate. Dihydrofolate + NADP+ <=> Folate + NADPH + H+ (R02236, EC 1.5.1.3). Catalysed by dihydrofolate reductase: A0O34_05560.

This pathway is One carbon pool by folate - Chryseobacterium glaciei.
KEGG pathway chh00670
Class: Metabolism > Metabolism of cofactors and vitamins

Modules complete in this genome:
- Cysteine biosynthesis, homocysteine + serine => cysteine (M00338)
- Glycine cleavage system (M00621)
